Alginate biosynthesis in Solidesulfovibrio aerotolerans

Class: Glycan biosynthesis. Proteins placed by automatic annotation (unreviewed entries).

Other members. Genes: GTA51_05055 (A0A7C9IJW2), GTA51_05855 (A0A7C9ITP1), GTA51_04980 (A0A7C9N0P0), GTA51_10915 (A0A7C9N5Q6)
